One subsystem of Roseitalea-porphyridii (paromita98/RECONSTRUCTION-OF-GENOME-SCALE-METABOLIC-MODEL), a genome-scale metabolic model of Roseitalea porphyridii: 4 reactions.

1. alpha-ribazole 5-phosphate phosphatase, EC 3.1.3.73
   H2O + alpha-Ribazole 5'-phosphate -> Phosphate + alpha-Ribazole  (cytosol)

2. Adenosylcobalamin 5'-phosphate synthase, EC 2.7.8.26
   alpha-Ribazole + Adenosylcobinamide-GDP <-> H+ + GMP + Calomide  (cytosol)

3. adenosylcobinamide-GDP ribazoletransferase, EC 2.7.8.26
   Adenosylcobinamide-GDP + N1-(5-Phospho-alpha-D-ribosyl)-5-hydroxybenzimidazole -> H+ + GMP + Coalpha-[alpha-(5-hydroxybenzimidazolyl)]-Cobeta-adenosylcobamide 5'-phosphate  (cytosol)

4. adenosylcobalamin/?-ribazole phosphatase, EC 3.1.3.73
   H2O + Coalpha-[alpha-(5-hydroxybenzimidazolyl)]-Cobeta-adenosylcobamide 5'-phosphate -> Phosphate + Coalpha-[alpha-(5-hydroxybenzimidazolyl)]-Cobeta-adenosylcobamide  (cytosol)

Subsystem: adenosylcobalamin biosynthesis from adenosylcobinamide-GDP II